Regulon: 29736.t000072 targets
Species: Ricinus communis
Database: PlantRegMap
Method: promoter scan with the factor's binding motif, no further support

Genes with the motif in their promoter (656):
43328.t000001, 29904.t000160, 35692.t000001, 28858.t000002, 29844.t000046, 30190.t000448, 40035.t000001, 29799.t000001, 29739.t000029, 32492.t000002, 36209.t000001, 30174.t000065, 29908.t000319, 29838.t000096, 32616.t000001, 27471.t000012, 31230.t000001, 34882.t000002, 33005.t000003, 45299.t000001, 30190.t000266, 30128.t000222, 29337.t000011, 30169.t000082, 29929.t000022,
29883.t000022, 30131.t000068, 27571.t000004, 29932.t000008, 30138.t000032, 29990.t000010, 30190.t000065, 33651.t000001, 29686.t000030, 30170.t000033, 28179.t000007, 29997.t000002, 35462.t000002, 30128.t000447, 35819.t000003, 31334.t000002, 33080.t000002, 35081.t000001, 47882.t000002, 28348.t000001, 27887.t000003, 29848.t000131, 29092.t000005, 60473.t000001, 30147.t000452,
30174.t000322, 30712.t000002, 30162.t000050, 27692.t000001, 34030.t000001, 29844.t000059, 29709.t000061, 29751.t000078, 29661.t000051, 29790.t000040, 29908.t000103, 30024.t000014, 28842.t000051, 29739.t000172, 30129.t000022, 29726.t000090, 30068.t000009, 30147.t000235, 29648.t000044, 30190.t000484, 29835.t000025, 29900.t000042, 27444.t000002, 27894.t000030, 29883.t000070,
28153.t000007, 27985.t000045, 30075.t000036, 31726.t000001, 29973.t000006, 31135.t000001, 36406.t000002, 30170.t000655, 59661.t000001, 31633.t000002, 58363.t000002, 30143.t000024, 30147.t000298, 31461.t000001, 29851.t000074, 33259.t000001, 30131.t000232, 46450.t000002, 29813.t000068, 29794.t000108, 29682.t000001, 30076.t000113, 29703.t000007, 29728.t000038, 35203.t000001,
29641.t000018, 30147.t000620, 29737.t000043, 30128.t000237, 29317.t000002, 34574.t000001, 30957.t000001, 29626.t000004, 29634.t000017, 31410.t000001, 29842.t000128, 34153.t000002, 45299.t000002, 31644.t000001, 29060.t000002, 29765.t000032, 30169.t000330, 33593.t000001, 43215.t000001, 28827.t000008, 28470.t000013, 42929.t000001, 29620.t000018, 29794.t000014, 29878.t000011,
29904.t000101, 30063.t000037, 28226.t000015, 29773.t000008, 29656.t000015, 29070.t000004, 29739.t000104, 52734.t000001, 28962.t000003, 35849.t000001, 29815.t000007, 29683.t000004, 29726.t000207, 30147.t000786, 29836.t000001, 30076.t000248, 57238.t000002, 32649.t000002, 29943.t000005, 29815.t000016, 29826.t000033, 34387.t000003, 29765.t000035, 30076.t000188, 29212.t000011,
30066.t000007, 29806.t000027, 30190.t000129, 29634.t000016, 50823.t000001, 47825.t000001, 33079.t000001, 29729.t000118, 27644.t000001, 27960.t000002, 30098.t000039, 29736.t000094, 29765.t000033, 42682.t000001, 30128.t000361, 30226.t000034, 29955.t000022, 27942.t000003, 29726.t000137, 32823.t000001, 28193.t000011, 30138.t000199, 30190.t000556, 29662.t000010, 29648.t000070,
27644.t000002, 45462.t000001, 28201.t000002, 50975.t000001, 30147.t000367, 30128.t000106, 30712.t000001, 34985.t000002, 30018.t000012, 29950.t000041, 29983.t000116, 29739.t000160, 30027.t000010, 30202.t000015, 30147.t000332, 29609.t000019, 29709.t000042, 42335.t000001, 29729.t000120, 30086.t000006, 28470.t000014, 30032.t000002, 30131.t000347, 31127.t000001, 30074.t000080,
29780.t000084, 29666.t000060, 29739.t000192, 29738.t000023, 30054.t000031, 29848.t000130, 30131.t000419, 30076.t000112, 29912.t000062, 29648.t000069, 31867.t000001, 28966.t000007, 30115.t000009, 30152.t000010, 29955.t000010, 30146.t000184, 30138.t000216, 29804.t000020, 30128.t000491, 34198.t000002, 30170.t000133, 29851.t000052, 29647.t000084, 59362.t000001, 59297.t000001,
34735.t000002, 28657.t000021, 34522.t000003, 30616.t000001, 30004.t000015, 29884.t000008, 31136.t000003, 30106.t000025, 29126.t000002, 29216.t000011, 29739.t000083, 27970.t000003, 30589.t000001, 46351.t000001, 29842.t000109, 32339.t000001, 30147.t000790, 32372.t000001, 51811.t000001, 36427.t000001, 29905.t000008, 32492.t000001, 32414.t000002, 29612.t000005, 30128.t000007,
29600.t000015, 29933.t000048, 30005.t000012, 29955.t000021, 30147.t000154, 29908.t000206, 27839.t000004, 28670.t000004, 30846.t000001, 27914.t000005, 28231.t000001, 30190.t000359, 29601.t000006, 27497.t000002, 54757.t000002, 52703.t000001, 30174.t000191, 30147.t000763, 30170.t000193, 31127.t000002, 30156.t000050, 29841.t000061, 29992.t000006, 28460.t000003, 49237.t000001,
30374.t000001, 30607.t000001, 30190.t000581, 30138.t000170, 30174.t000384, 30170.t000723, 28883.t000013, 27380.t000001, 29904.t000127, 29706.t000034, 29804.t000048, 28153.t000011, 30204.t000049, 29973.t000007, 30100.t000002, 28382.t000003, 29661.t000032, 29917.t000010, 30128.t000289, 30076.t000270, 35149.t000001, 32463.t000001, 30055.t000048, 30909.t000001, 30310.t000002,
27887.t000002, 30131.t000166, 30170.t000508, 29613.t000020, 27442.t000002, 30146.t000072, 30174.t000390, 30190.t000239, 30190.t000388, 35462.t000001, 28226.t000016, 29967.t000005, 34714.t000003, 29626.t000005, 28076.t000012, 40724.t000001, 30169.t000079, 44777.t000002, 50883.t000001, 29794.t000166, 57676.t000001, 37768.t000001, 29983.t000089, 30147.t000789, 30147.t000361,
28885.t000008, 30059.t000012, 28629.t000028, 50579.t000001, 29770.t000002, 28791.t000001, 29848.t000180, 37768.t000002, 29706.t000039, 27426.t000004, 29838.t000031, 30170.t000581, 29703.t000067, 30170.t000702, 28580.t000003, 29908.t000055, 29404.t000001, 29404.t000002, 29788.t000001, 44714.t000001, 40709.t000002, 29738.t000024, 29991.t000026, 30128.t000470, 28226.t000024,
29912.t000300, 55994.t000001, 29637.t000010, 30327.t000001, 30146.t000150, 42091.t000002, 45434.t000002, 29739.t000134, 29739.t000153, 33264.t000002, 29031.t000006, 31086.t000001, 29629.t000094, 30073.t000086, 28532.t000002, 29727.t000016, 29060.t000001, 34009.t000001, 33823.t000001, 29814.t000003, 27955.t000022, 29641.t000017, 33349.t000002, 44217.t000001, 30170.t000261,
29687.t000006, 30147.t000132, 55994.t000002, 31438.t000002, 30170.t000676, 50182.t000001, 28201.t000001, 28745.t000002, 30131.t000273, 33521.t000001, 30170.t000051, 27431.t000010, 29933.t000026, 50997.t000001, 30170.t000605, 51971.t000001, 31773.t000002, 30005.t000052, 52054.t000001, 51620.t000001, 29264.t000001, 29739.t000152, 27894.t000016, 30170.t000427, 30170.t000428,
29496.t000002, 28830.t000011, 29863.t000064, 30147.t000721, 29967.t000006, 30055.t000064, 31587.t000002, 34920.t000003, 47514.t000001, 58219.t000002, 30170.t000574, 31587.t000001, 30138.t000215, 30131.t000298, 29851.t000036, 27859.t000004, 55625.t000001, 32299.t000001, 34608.t000001, 29738.t000050, 28973.t000001, 30170.t000005, 29929.t000002, 30190.t000335, 28748.t000005,
28623.t000012, 29827.t000001, 29637.t000044, 29933.t000007, 29646.t000036, 30324.t000002, 29884.t000006, 29315.t000003, 34920.t000002, 29999.t000010, 29983.t000068, 32769.t000001, 52798.t000001, 30027.t000042, 29950.t000040, 29060.t000003, 54425.t000001, 45572.t000002, 32742.t000002, 34741.t000001, 30976.t000002, 29404.t000003, 34009.t000002, 35328.t000001, 29748.t000006,
29693.t000110, 29475.t000003, 33674.t000001, 35826.t000001, 30190.t000074, 29933.t000025, 30143.t000009, 29799.t000025, 31192.t000001, 27777.t000001, 31560.t000001, 29629.t000034, 29927.t000027, 29693.t000056, 30174.t000057, 30068.t000016, 30394.t000002, 29596.t000031, 29092.t000025, 34387.t000001, 29986.t000080, 29840.t000025, 30564.t000001, 30065.t000009, 29864.t000053,
28049.t000017, 29729.t000126, 29889.t000094, 29883.t000047, 58363.t000001, 56791.t000002, 27672.t000004, 30129.t000014, 30147.t000211, 29912.t000053, 59466.t000002, 29974.t000011, 30010.t000006, 33005.t000002, 31374.t000001, 30128.t000029, 30147.t000799, 29661.t000039, 28003.t000001, 29851.t000075, 28205.t000002, 27568.t000007, 30189.t000045, 30138.t000099, 31618.t000003,
28226.t000017, 30180.t000005, 38207.t000001, 52783.t000002, 29917.t000056, 29917.t000023, 30190.t000518, 31202.t000002, 30147.t000162, 30147.t000432, 30169.t000196, 29841.t000102, 27451.t000006, 29607.t000010, 56075.t000001, 29807.t000005, 30073.t000087, 29689.t000004, 29729.t000003, 34882.t000001, 27990.t000001, 29728.t000002, 30190.t000088, 29908.t000205, 48769.t000001,
34009.t000003, 47099.t000002, 29841.t000092, 31358.t000001, 29729.t000127, 30374.t000002, 30169.t000146, 30174.t000463, 27835.t000001, 28747.t000001, 34064.t000001, 30715.t000001, 44918.t000001, 29785.t000037, 28226.t000025, 29596.t000034, 29624.t000001, 29851.t000078, 30136.t000048, 30137.t000002, 29612.t000013, 30147.t000117, 49702.t000001, 29703.t000016, 46845.t000001,
30171.t000007, 30205.t000020, 30521.t000001, 29661.t000006, 30138.t000156, 30190.t000082, 28226.t000012, 30169.t000080, 29863.t000071, 30101.t000012, 29780.t000070, 47724.t000002, 29650.t000006, 29686.t000014, 31440.t000001, 30155.t000049, 29412.t000002, 30114.t000018, 29835.t000027, 29729.t000072, 30064.t000013, 30190.t000213, 29706.t000062, 29638.t000030, 29929.t000141,
53986.t000001, 30074.t000014, 30174.t000277, 29912.t000133, 34595.t000002, 30015.t000003, 29931.t000002, 29908.t000115, 34122.t000001, 28791.t000002, 30072.t000033, 29628.t000009, 31846.t000002, 29983.t000151, 29739.t000167, 47132.t000001, 29848.t000132, 30170.t000755, 30182.t000005, 29673.t000030, 30284.t000001, 29901.t000013, 29912.t000252, 27851.t000004, 30147.t000710,
29851.t000158, 29636.t000001, 27530.t000005, 29973.t000021, 30131.t000403, 30853.t000001, 27380.t000003, 29908.t000268, 29932.t000010, 30169.t000230, 29738.t000044, 27762.t000001, 35819.t000002, 32081.t000001, 29638.t000020, 32463.t000003, 29869.t000023, 27471.t000003, 29726.t000047, 58540.t000001, 33823.t000002, 29822.t000147, 32030.t000001, 31136.t000002, 29806.t000029,
29762.t000024, 29630.t000039, 29031.t000004, 29968.t000003, 30140.t000007, 29889.t000067, 30131.t000233, 30147.t000421, 30170.t000693, 27524.t000006, 28152.t000022, 33987.t000001, 29634.t000073, 58219.t000001, 50557.t000001, 29904.t000094, 30055.t000082, 29957.t000035, 29633.t000002, 29686.t000015, 30110.t000014, 30157.t000002, 30099.t000056, 29841.t000140, 30773.t000002,
29703.t000008, 30063.t000048, 30009.t000006, 29841.t000016, 28374.t000002, 27613.t000034
